Organism: Pseudoalteromonas piratica. Proteins placed by automatic annotation (unreviewed entries).

Member: pyruvate, water dikinase (EC 2.7.9.2). Genes: OM33_19020 (A0A0A7EMJ3)
  pyruvate + ATP + H2O = phosphoenolpyruvate + AMP + phosphate + 2 H(+) [RHEA:11364]
Member: glucose-6-phosphate isomerase (EC 5.3.1.9). Genes: pgi (OM33_06700, A0A0A7EE43), pgi (OM33_09530, A0A0A7EFG9)
  alpha-D-glucose 6-phosphate = beta-D-fructose 6-phosphate [RHEA:11816]
Member: triose-phosphate isomerase (EC 5.3.1.1). Genes: tpiA (OM33_08345, A0A0A7EF63)
  D-glyceraldehyde 3-phosphate = dihydroxyacetone phosphate [RHEA:18585]
Member: phosphoenolpyruvate carboxykinase (ATP) (EC 4.1.1.49). Genes: pckA (OM33_04450, A0A0A7ED67)
  oxaloacetate + ATP = phosphoenolpyruvate + ADP + CO2 [RHEA:18617]

Pathway: gluconeogenesis (carbohydrate biosynthesis) in Pseudoalteromonas piratica.
